Other types of O-glycan biosynthesis - Dehalogenimonas sp. WBC-2
KEGG pathway dew00514
Organism: Dehalogenimonas sp. WBC-2 (Prokaryotes > Bacteria > Chloroflexota > Dehalogenimonas)
The steps and any description are KEGG's general ones. This genome's genes are matched to them by orthology.
Class: Metabolism > Glycan biosynthesis and metabolism

Reactions
- Dolichyl phosphate D-mannose + [Protein]-L-serine <=> Dolichyl phosphate + G13027 (R07620, EC 2.4.1.109). Catalysed by dolichyl-phosphate-mannose-protein mannosyltransferase: DGWBC_1796, DGWBC_0323.
